EMBL GEMs Aquimarina muelleri DSM 19832: Nucleotide Metabolism
Organism: Aquimarina muelleri DSM 19832
3 reactions and 3 genes.
The model file names no subsystems; reactions are grouped by the subsystem or pathway that their identifiers have in BiGG, VMH, KEGG or MetaCyc, so a group may be only a fragment of its pathway.

1. Adenylate kinase (Inorganic triphosphate) (ADK2), EC 2.7.4.3
   AMP + Inorganic triphosphate ⇌ ADP + Diphosphate  (cytosol)
   Genes: WP_081414563.1

2. CMP deaminase (CMPDAi), EC 3.5.4.12
   CMP + H+ + H2O → Ammonium + UMP  (cytosol)
   Genes: WP_027412487.1

3. CTP synthase  NH3 (CTPS1), EC 6.3.4.2
   ATP + Ammonium + UTP → ADP + CTP + 2 H+ + Phosphate  (cytosol)
   Genes: WP_027411262.1

Genes: WP_081414563.1, WP_027412487.1, WP_027411262.1